# Protein biosynthesis > organelle machinery > plastidial ribosome biogenesis > rRNA maturation > 16S-rRNA maturation factor (RBF1)

Organism: Manihot esculenta
Source: MapMan bin assignment (MapMan store resource 540)

Genes assigned to this bin (1):
- manes.s046100

Identifier: 17.6.2.1.8
Parent bin: Protein biosynthesis > organelle machinery > plastidial ribosome biogenesis > rRNA maturation
